L-histidine biosynthesis in Methanobrevibacter thaueri

Class: Amino-acid biosynthesis. Proteins placed by automatic annotation (unreviewed entries).

Sub-pathway: L-histidine from 5-phospho-alpha-D-ribose 1-diphosphate
Step 1 of 9: ATP phosphoribosyltransferase (EC 2.4.2.17). Genes: hisG_2 (MBBTH_20460, A0A315XJQ0), hisG_1 (MBBTH_05210, A0A315XPV5)
  1-(5-phospho-beta-D-ribosyl)-ATP + diphosphate = 5-phospho-alpha-D-ribose 1-diphosphate + ATP [RHEA:18473]
Step 2 of 9: phosphoribosyl-ATP diphosphatase (EC 3.6.1.31). Genes: hisE (MBBTH_15470, A0A315XLQ5)
  1-(5-phospho-beta-D-ribosyl)-ATP + H2O = 1-(5-phospho-beta-D-ribosyl)-5'-AMP + diphosphate + H(+) [RHEA:22828]
Step 3 of 9: phosphoribosyl-AMP cyclohydrolase (EC 3.5.4.19). Genes: hisI (MBBTH_17700, A0A315XLV4)
  1-(5-phospho-beta-D-ribosyl)-5'-AMP + H2O = 1-(5-phospho-beta-D-ribosyl)-5-[(5-phospho-beta-D-ribosylamino)methylideneamino]imidazole-4-carboxamide [RHEA:20049]
Step 4 of 9: 1-(5-phosphoribosyl)-5-[(5-phosphoribosylamino)methylideneamino]imidazole-4-carboxamide isomerase (EC 5.3.1.16). Genes: hisA (MBBTH_12690, A0A315Y8M4)
  1-(5-phospho-beta-D-ribosyl)-5-[(5-phospho-beta-D-ribosylamino)methylideneamino]imidazole-4-carboxamide = 5-[(5-phospho-1-deoxy-D-ribulos-1-ylimino)methylamino]-1-(5-phospho-beta-D-ribosyl)imidazole-4-carboxamide [RHEA:15469]
Step 5 of 9: imidazole glycerol-phosphate synthase (EC 4.3.2.10). Genes: hisF (MBBTH_19700, A0A315XKP0)
  5-[(5-phospho-1-deoxy-D-ribulos-1-ylimino)methylamino]-1-(5-phospho-beta-D-ribosyl)imidazole-4-carboxamide + L-glutamine = D-erythro-1-(imidazol-4-yl)glycerol 3-phosphate + 5-amino-1-(5-phospho-beta-D-ribosyl)imidazole-4-carboxamide + L-glutamate + H(+) [RHEA:24793]
Step 5 of 9: imidazole glycerol-phosphate synthase (EC 4.3.2.10); glutaminase (EC 3.5.1.2). Genes: hisH1 (MBBTH_17290, A0A315XK77)
  5-[(5-phospho-1-deoxy-D-ribulos-1-ylimino)methylamino]-1-(5-phospho-beta-D-ribosyl)imidazole-4-carboxamide + L-glutamine = D-erythro-1-(imidazol-4-yl)glycerol 3-phosphate + 5-amino-1-(5-phospho-beta-D-ribosyl)imidazole-4-carboxamide + L-glutamate + H(+) [RHEA:24793]
  L-glutamine + H2O = L-glutamate + NH4(+) [RHEA:15889]
Step 6 of 9: imidazoleglycerol-phosphate dehydratase (EC 4.2.1.19). Genes: hisB (MBBTH_21140, A0A315Y600)
  D-erythro-1-(imidazol-4-yl)glycerol 3-phosphate = 3-(imidazol-4-yl)-2-oxopropyl phosphate + H2O [RHEA:11040]
Step 7 of 9: histidinol-phosphate transaminase (EC 2.6.1.9). Genes: hisC2 (MBBTH_16720, A0A315XKR3)
  L-histidinol phosphate + 2-oxoglutarate = 3-(imidazol-4-yl)-2-oxopropyl phosphate + L-glutamate [RHEA:23744]
Step 9 of 9: histidinol dehydrogenase (EC 1.1.1.23). Genes: hisD (MBBTH_21580, A0A315XJF4)
  L-histidinol + 2 NAD(+) + H2O = L-histidine + 2 NADH + 3 H(+) [RHEA:20641]
